Organism: Skermania piniformis DSM 43998, genome GCF_019285775.1 (Actinomycetota); 3 of 10 orthologous groups of one pathway present.

- AceF, Pyruvate/2-oxoglutarate dehydrogenase complex, dihydrolipoamide acyltransferase (E2) component (COG0508; EC 2.3.1.12): KV203_RS04470 (WP_066468786.1, 1211 aa), KV203_RS06710 (WP_066468875.1, 562 aa), KV203_RS09960 (WP_066469910.1, 1834 aa)
  N(6)-[(R)-dihydrolipoyl]-L-lysyl-[protein] + acetyl-CoA = N(6)-[(R)-S(8)-acetyldihydrolipoyl]-L-lysyl-[protein] + CoA
- PorG, Pyruvate:ferredoxin oxidoreductase or related 2-oxoacid:ferredoxin oxidoreductase, gamma subunit (COG1014; EC 1.2.7.1): KV203_RS18275 (WP_083529977.1, 1161 aa)
  2 oxidized [2Fe-2S]-[ferredoxin] + pyruvate + CoA = 2 reduced [2Fe-2S]-[ferredoxin] + acetyl-CoA + CO2 + H(+)
- AceE, Pyruvate dehydrogenase complex, dehydrogenase (E1) component (COG2609; EC 1.2.4.1): KV203_RS06420 (WP_066468956.1, 964 aa)
  N(6)-[(R)-lipoyl]-L-lysyl-[protein] + pyruvate + H(+) = N(6)-[(R)-S(8)-acetyldihydrolipoyl]-L-lysyl-[protein] + CO2
Not found in this genome: AcoB (COG0022), PorA (COG0674), PorB (COG1013), AcoA (COG1071), PorD (COG1144), PflD (COG1882), PDC1 (COG3961)

Pathway or system: Pyruvate oxidation.
